UMP biosynthesis via salvage pathway in Colwellia psychrerythraea

Class: Pyrimidine metabolism. Proteins placed by automatic annotation (unreviewed entries).

Sub-pathway: UMP from uracil
Step 1 of 1: uracil phosphoribosyltransferase (EC 2.4.2.9). Genes: upp (ND2E_1196, A0A099KXG8)
  UMP + diphosphate = 5-phospho-alpha-D-ribose 1-diphosphate + uracil [RHEA:13017]

Sub-pathway: UMP from uridine
Step 1 of 1: uridine/cytidine kinase (EC 2.7.1.48). Genes: ND2E_4325 (A0A099KC40)
  uridine + ATP = UMP + ADP + H(+) [RHEA:16825]
  cytidine + ATP = CMP + ADP + H(+) [RHEA:24674]
